Isopentenyl diphosphate biosynthesis via mevalonate pathway in Smittium mucronatum

Class: Isoprenoid biosynthesis. Proteins placed by automatic annotation (unreviewed entries).

Sub-pathway: isopentenyl diphosphate from (R)-mevalonate
Step 1 of 3: mevalonate kinase (EC 2.7.1.36). Genes: AYI68_g2943 (A0A1R0H1B4)
  (R)-mevalonate + ATP = (R)-5-phosphomevalonate + ADP + H(+) [RHEA:17065]
Step 2 of 3: phosphomevalonate kinase (EC 2.7.4.2). Genes: AYI68_g3172 (A0A1R0H0N5)
  (R)-5-phosphomevalonate + ATP = (R)-5-diphosphomevalonate + ADP [RHEA:16341]

Not placed at a step:
Other members. Genes: AYI68_g1342 (A0A1R0H5X9)
